D-glycero-D-manno-heptose 7-phosphate biosynthesis in Hymenobacter psychrotolerans DSM 18569

Class: Carbohydrate biosynthesis. Proteins placed by automatic annotation (unreviewed entries).

Sub-pathway: D-glycero-alpha-D-manno-heptose 7-phosphate and D-glycero-beta-D-manno-heptose 7-phosphate from sedoheptulose 7-phosphate
Step 1 of 1: D-sedoheptulose-7-phosphate isomerase (EC 5.3.1.28). Genes: gmhA (SAMN02746009_02373, A0A1M6YZD6)
  2 D-sedoheptulose 7-phosphate = D-glycero-alpha-D-manno-heptose 7-phosphate + D-glycero-beta-D-manno-heptose 7-phosphate [RHEA:27489]
